AGORA2 Actinomyces georgiae DSM 6843: Aminosugar metabolism
Organism: Actinomyces georgiae DSM 6843
12 reactions and 13 genes.

reaction | equation | compartment | EC | gene rule | PMID
N-Acetylglucosamine 2-Epimerase | N-acetyl-D-glucosamine <-> N-acetyl-D-mannosamine | cytosol | 5.1.3.8 | g.207006.CDS.205 | -
UDP-N-acetyl-D-glucosamine 2-epimerase (Hydrolysis) | H2O + UDP-N-acetyl-alpha-D-glucosamine(2-) <-> N-acetyl-D-mannosamine + H+ + UDP | cytosol | 3.2.1.183, 5.1.3.14, 5.1.3.7 | g.207006.CDS.544 | -
N-acetylmannosamine 6-phosphate epimerase | N-acetyl-D-mannosamine 6-phosphate(2-) <-> N-acetyl-D-glucosamine 6-phosphate(2-) | cytosol | 5.1.3.9 | g.207006.CDS.1511 | -
N-Acetylglucosamine-6-Phosphate Deacetylase | N-acetyl-D-glucosamine 6-phosphate(2-) + H2O -> Acetate + D-Glucosamine 6-phosphate | cytosol | 3.5.1.25 | g.207006.CDS.686 | -
Glucosamine-6-Phosphate Deaminase | D-Glucosamine 6-phosphate + H2O -> D-Fructose 6-phosphate + Ammonium | cytosol | 3.5.99.6 | g.207006.CDS.805 or g.207006.CDS.1758 | -
Glutamine-Fructose-6-Phosphate Transaminase | D-Fructose 6-phosphate + L-glutamine -> D-Glucosamine 6-phosphate + L-glutamate | cytosol | 2.6.1.16 | g.207006.CDS.375 | -
UDP-N-Acetylglucosamine Diphosphorylase | N-Acetyl-D-glucosamine 1-phosphate + H+ + UTP -> Diphosphate + UDP-N-acetyl-alpha-D-glucosamine(2-) | cytosol | 2.7.7.23 | (g.207006.CDS.860 and g.207006.CDS.860) or g.207006.CDS.1959 | -
UDP-N-acetylglucosamine 2-epimerase | UDP-N-acetyl-alpha-D-glucosamine(2-) <-> UDP-N-acetyl-D-mannosamine | cytosol | 5.1.3.14 | g.207006.CDS.544 | -
beta-1,4-N-acetylmannosaminyltransferase | UDP-N-acetyl-D-mannosamine + Undecaprenyl diphospho N-acetyl-glucosamine <-> N-Acetyl-beta-D-mannosaminyl-1,4-N-acetyl-D- glucosaminyldiphosphoundecaprenol + H+ + UDP | cytosol | 2.4.1.187 | - | -
UDP-N-Acetylglucosamine 4-Epimerase | UDP-N-acetyl-alpha-D-glucosamine(2-) <-> UDP-N-acetyl-D-galactosamine(2-) | cytosol | 5.1.3.7 | g.207006.CDS.137 or g.207006.CDS.1120 | -
UDP-N-acetylglucosamine 1-carboxyvinyltransferase (EC 2.5.1.7) | Phosphoenolpyruvate + UDP-N-acetyl-alpha-D-glucosamine(2-) <-> phosphate + UDP-N-acetyl-3-O-(1-carboxyvinyl)-D-glucosamine | cytosol | 2.5.1.7 | g.207006.CDS.171 | -
UDPgalactopyranose mutase | UDP-D-galactose(2-) -> UDP-D-galacto-1,4-furanose | cytosol | 5.4.99.9 | g.207006.CDS.337 | -